Base excision repair - Campylobacter geochelonis
KEGG pathway cgeo03410
Organism: Campylobacter geochelonis (Prokaryotes > Bacteria > Campylobacterota > Campylobacter)
The steps and any description are KEGG's general ones. This genome's genes are matched to them by orthology.
Class: Genetic Information Processing > Replication and repair

Base excision repair (BER) is the predominant DNA damage repair pathway for the processing of small base lesions, derived from oxidation and alkylation damages. BER is normally defined as DNA repair initiated by lesion-specific DNA glycosylases and completed by either of the two sub-pathways: short-patch BER where only one nucleotide is replaced and long-patch BER where 2-13 nucleotides are replaced. Each sub-pathway of BER relies on the formation of protein complexes that assemble at the site of the DNA lesion and facilitate repair in a coordinated fashion. This process of complex formation appears to provide an increase in specificity and efficiency to the BER pathway, thereby facilitating the maintenance of genome integrity by preventing the accumulation of highly toxic repair intermediates.

Genes
- nth (CGEO_0761): endonuclease III [K10773; EC 3.2.2.-, 4.2.99.18]
- ung (CGEO_0121): uracil-DNA glycosylase, family 1 [K03648; EC 3.2.2.27]
- CGEO_1269: uracil-DNA glycosylase, family 4 [K21929; EC 3.2.2.27]
- xth (CGEO_0201): exodeoxyribonuclease III (exonuclease III) [K01142; EC 3.1.11.2]
- nfo (CGEO_0158): endonuclease IV [K01151; EC 3.1.21.2]
- recJ (CGEO_0072): single-stranded DNA-specific exonuclease [K07462; EC 3.1.-.-]
- ligA (CGEO_0709): DNA ligase, NAD-dependent [K01972; EC 6.5.1.2]
